Organism: Desulforamulus ferrireducens. Proteins placed by automatic annotation (unreviewed entries).

Sub-pathway: spermidine from putrescine
Step 1 of 1: spermidine synthase (EC 2.5.1.16). Genes: speE (B0537_03360, A0A1S6ITW2)
  S-adenosyl 3-(methylsulfanyl)propylamine + putrescine = S-methyl-5'-thioadenosine + spermidine + H(+) [RHEA:12721]

Pathway: spermidine biosynthesis (amine and polyamine biosynthesis) in Desulforamulus ferrireducens.
